Urea degradation in Mycobacteroides stephanolepidis

Class: Nitrogen metabolism. Proteins placed by automatic annotation (unreviewed entries).

Sub-pathway: CO(2) and NH(3) from urea (urease route)
Step 1 of 1: urease (EC 3.5.1.5). Genes: ureA (MSTE_02358, A0A1Z4EXG4), ureB (MSTE_02359, A0A1Z4EXK0), ureC (MSTE_02360, A0A1Z4EXL0)
  urea + 2 H2O + H(+) = hydrogencarbonate + 2 NH4(+) [RHEA:20557]
